Fructose and mannose metabolism in Rhodotorula sp.
Subsystem of Rhodotorula sp. strain JG-1b (RamanLab/Metabolic-Modelling-of-the-ISS-Microbiome), a genome-scale metabolic model of Rhodotorula sp.. It holds 6 reactions and 6 genes.
The model file names no subsystems; reactions are grouped by the subsystem or pathway that their identifiers have in BiGG, VMH, KEGG or MetaCyc, so a group may be only a fragment of its pathway.

reaction | equation | compartment | EC | gene rule | PMID
rxn32754_c0: phosphomannomutase | D-Mannose1-phosphate ⇌ D-mannose-6-phosphate | cytosol | 5.4.2.8 | RHOSPDRAFT_36089 | -
rxn00634_c0: D sorbitol dehydrogenase D fructose producing | NAD + Sorbitol → D-Fructose + H+ + NADH | cytosol | 1.1.1.14, 1.1.1.15 | RHOSPDRAFT_14870 | -
rxn00641_c0: mannose 1 phosphate guanylyltransferase | GTP + H+ + D-Mannose1-phosphate → GDP-mannose + PPi | cytosol | 2.7.7.13 | RHOSPDRAFT_31358 | -
rxn00550_c0: Fructose 2 6 bisphosphate 2 phosphatase | D-Fructose 2,6-bisphosphate + H2O → D-fructose-6-phosphate + Phosphate | cytosol | 3.1.3.46 | RHOSPDRAFT_28965 | -
rxn01870_c0: D-Fructose 1-phosphate D-glyceraldehyde-3-phosphate-lyase | D-fructose-1-phosphate ⇌ Glycerone-phosphate + D-Glyceraldehyde | cytosol | 4.1.2.13 | RHOSPDRAFT_33473 | -
rxn00975_c0: hexokinase D mannoseATP | ATP + D-Mannose → ADP + H+ + D-mannose-6-phosphate | cytosol | 2.7.1.1, 2.7.1.7 | RHOSPDRAFT_29230 | -

Genes: RHOSPDRAFT_36089, RHOSPDRAFT_14870, RHOSPDRAFT_31358, RHOSPDRAFT_28965, RHOSPDRAFT_33473, RHOSPDRAFT_29230